Cucsa.193460 targets
Cucumis sativus, PlantRegMap

Method: promoter scan with the factor's binding motif, no further support

Genes with the motif in their promoter (71):
Cucsa.181120, Cucsa.286010, Cucsa.325950, Cucsa.112040, Cucsa.259740, Cucsa.124950, Cucsa.088290, Cucsa.394100, Cucsa.245530, Cucsa.385850, Cucsa.284450, Cucsa.185200, Cucsa.395350, Cucsa.337130, Cucsa.353110, Cucsa.364710, Cucsa.255530, Cucsa.111470, Cucsa.205600, Cucsa.236660, Cucsa.119980, Cucsa.394290, Cucsa.288480, Cucsa.095510, Cucsa.083120,
Cucsa.175470, Cucsa.337260, Cucsa.090220, Cucsa.046970, Cucsa.325890, Cucsa.178410, Cucsa.128970, Cucsa.236460, Cucsa.200230, Cucsa.156410, Cucsa.341870, Cucsa.160700, Cucsa.011530, Cucsa.398190, Cucsa.259710, Cucsa.321340, Cucsa.174120, Cucsa.359480, Cucsa.245470, Cucsa.043920, Cucsa.104980, Cucsa.363270, Cucsa.181020, Cucsa.117190, Cucsa.385560,
Cucsa.302580, Cucsa.170720, Cucsa.383690, Cucsa.032180, Cucsa.398140, Cucsa.302640, Cucsa.240920, Cucsa.148800, Cucsa.359200, Cucsa.092270, Cucsa.271480, Cucsa.090580, Cucsa.252630, Cucsa.397270, Cucsa.083130, Cucsa.356040, Cucsa.097870, Cucsa.104060, Cucsa.156880, Cucsa.359890, Cucsa.394230
